N(7)-methylguanine-tRNA biosynthesis in Companilactobacillus heilongjiangensis

Class: tRNA modification. Proteins placed by automatic annotation (unreviewed entries).

Member: tRNA (guanine(46)-N(7))-methyltransferase (EC 2.1.1.33). Genes: trmB (JP39_07365, A0A0K2LD58)
  guanosine(46) in tRNA + S-adenosyl-L-methionine = N(7)-methylguanosine(46) in tRNA + S-adenosyl-L-homocysteine [RHEA:42708]
